# Aminobenzoate degradation - Allochromatium vinosum
KEGG pathway alv00627
Organism: Allochromatium vinosum (Prokaryotes > Bacteria > other Gammaproteobacteria > Allochromatium)
Genes are placed on KEGG's reference pathway by orthology. The organism may not use every step.
Class: Metabolism > Xenobiotics biodegradation and metabolism

Reactions:
* Benzoyl phosphate => Benzoate. Benzoyl phosphate + H2O <=> Benzoate + Orthophosphate (R01421, EC 3.6.1.7). Catalysed by acylphosphatase: Alvin_1632.
* Phenol => 4-Hydroxybenzoate. 4-Hydroxybenzoate <=> Phenol + CO2 (R01238, EC 4.1.1.61). Catalysed by flavin prenyltransferase: Alvin_1089.
